Tetrahydrofolate interconversion in Metschnikowia pulcherrima

Class: One-carbon metabolism. Proteins placed by automatic annotation (unreviewed entries).

Member: glycine hydroxymethyltransferase (EC 2.1.2.1). Genes: HF325_005430 (A0A8H7GQ76), HF325_000426 (A0A8H7GYK5)
  (6R)-5,10-methylene-5,6,7,8-tetrahydrofolate + glycine + H2O = (6S)-5,6,7,8-tetrahydrofolate + L-serine [RHEA:15481]
Member: methenyltetrahydrofolate cyclohydrolase (EC 3.5.4.9); methylenetetrahydrofolate dehydrogenase (NADP(+)) (EC 1.5.1.5); formate--tetrahydrofolate ligase (EC 6.3.4.3). Genes: HF325_004309 (A0A8H7GU65)
  (6R)-5,10-methenyltetrahydrofolate + H2O = (6R)-10-formyltetrahydrofolate + H(+) [RHEA:23700]
  (6R)-5,10-methylene-5,6,7,8-tetrahydrofolate + NADP(+) = (6R)-5,10-methenyltetrahydrofolate + NADPH [RHEA:22812]
  (6S)-5,6,7,8-tetrahydrofolate + formate + ATP = (6R)-10-formyltetrahydrofolate + ADP + phosphate [RHEA:20221]
Other members. Genes: HF325_002115 (A0A8H7GSE2), HF325_001531 (A0A8H7GV94), HF325_004282 (A0A8H7L9I2)
